A KEGG organism pathway
Organism: Entomospira nematocerorum (Prokaryotes > Bacteria > Spirochaetota > Entomospira)
Projected from a reference pathway through KEGG orthologs, so not all of it need apply to this organism.
Only part of this genome's gene assignments is listed here.

Reactions
2-Phospho-D-glycerate <=> Phosphoenolpyruvate. 2-Phospho-D-glycerate <=> Phosphoenolpyruvate + H2O (R00658, EC 4.2.1.11). Catalysed by enolase 1/2/3: eno (PVA44_06525).
Acetyl phosphate <=> Acetyl-CoA. Acetyl-CoA + Orthophosphate <=> CoA + Acetyl phosphate (R00230, EC 2.3.1.8). Catalysed by phosphate acetyltransferase: pta (PVA44_05525).
D-Fructose 6-phosphate => D-Fructose 1,6-bisphosphate. ATP + D-Fructose 6-phosphate <=> ADP + D-Fructose 1,6-bisphosphate (R00756, EC 2.7.1.11). Catalysed by 6-phosphofructokinase 1: PVA44_01905.
3-Phospho-D-glycerate => 3-Phosphonooxypyruvate. 3-Phospho-D-glycerate + NAD+ <=> 3-Phosphonooxypyruvate + NADH + H+ (R01513, EC 1.1.1.95). Catalysed by D-3-phosphoglycerate dehydrogenase / 2-oxoglutarate reductase: PVA44_01335.
2-Phospho-D-glycerate <=> 3-Phospho-D-glycerate (R01518, EC 5.4.2.12). Catalysed by 2,3-bisphosphoglycerate-independent phosphoglycerate mutase: gpmI (PVA44_04655).

Name of this pathway: Methane metabolism - Entomospira nematocerorum
KEGG pathway enem00680
Class: Metabolism > Energy metabolism
